One subsystem of Aliivibrio_sp__A13_bc59__testmultiplegenomes_RAST_fbamodel_SEED_model (TheMEMOLab/SalmonMicrobialGenomeAtlas_SMGA), a genome-scale metabolic model of Aliivibrio sp.: 17 reactions and 17 genes.
The model file names no subsystems; reactions are grouped by the subsystem or pathway that their identifiers have in BiGG, VMH, KEGG or MetaCyc, so a group may be only a fragment of its pathway.

1. L-Tyrosine:2-oxoglutarate aminotransferase, EC 2.6.1.1, 2.6.1.5, 2.6.1.57
   2-Oxoglutarate + L-Tyrosine <-> L-Glutamate + p-hydroxyphenylpyruvate  (cytosol_0)
   Genes: (Aliivibrio_sp._A13_bc59__testmultiplegenomes.RAST.CDS.1143 or Aliivibrio_sp._A13_bc59__testmultiplegenomes.RAST.CDS.3607) or Aliivibrio_sp._A13_bc59__testmultiplegenomes.RAST.CDS.600

2. chorismate pyruvate-lyase (4-hydroxybenzoate-forming), EC 4.1.3.40
   Chorismate -> Pyruvate + 4-Hydroxybenzoate  (cytosol_0)
   Genes: Aliivibrio_sp._A13_bc59__testmultiplegenomes.RAST.CDS.2193

3. solanesyl-diphosphate:4-hydroxybenzoate nonaprenyltransferase, EC 2.5.1.39
   4-Hydroxybenzoate + Solanesyl diphosphate -> PPi + H+ + Nonaprenyl-4-hydroxybenzoate  (cytosol_0)
   Genes: Aliivibrio_sp._A13_bc59__testmultiplegenomes.RAST.CDS.2192

4. all trans octaprenyl diphosphate 4 hydroxybenzoate 3 octaprenyltransferase, EC 2.5.1.-, 2.5.1.39
   4-Hydroxybenzoate + Farnesylfarnesylgeraniol -> PPi + H+ + 3-Octaprenyl-4-hydroxybenzoate  (cytosol_0)
   Genes: Aliivibrio_sp._A13_bc59__testmultiplegenomes.RAST.CDS.2192

5. 3 octaprenyl 4 hydroxybenzoate carboxy lyase, EC 4.1.1.-
   H+ + 3-Octaprenyl-4-hydroxybenzoate -> CO2 + 2-Octaprenylphenol  (cytosol_0)
   Genes: Aliivibrio_sp._A13_bc59__testmultiplegenomes.RAST.CDS.2378

6. rxn03394, EC 1.14.13.-
   NADPH + O2 + H+ + 2-Octaprenylphenol -> H2O + NADP + 2-Octaprenyl-6-hydroxyphenol  (cytosol_0)
   Genes: Aliivibrio_sp._A13_bc59__testmultiplegenomes.RAST.CDS.1819

7. S adenosyl L methionine 3 all trans octaprenylbenzene 1 2 diol 2 O methyltransferase, EC 2.1.1.222
   S-Adenosyl-L-methionine + 2-Octaprenyl-6-hydroxyphenol <-> S-Adenosyl-homocysteine + H+ + 2-Octaprenyl-6-methoxyphenol  (cytosol_0)
   Genes: Aliivibrio_sp._A13_bc59__testmultiplegenomes.RAST.CDS.788 or Aliivibrio_sp._A13_bc59__testmultiplegenomes.RAST.CDS.788

8. 3-demethylubiquinone-9 3-o-methyltransferase, EC 2.1.1.64
   S-Adenosyl-L-methionine + 2-Octaprenyl-3-methyl-5-hydroxy-6-methoxy-1,4-benzoquinone <-> S-Adenosyl-homocysteine + H+ + Ubiquinone-8  (cytosol_0)
   Genes: Aliivibrio_sp._A13_bc59__testmultiplegenomes.RAST.CDS.788 or Aliivibrio_sp._A13_bc59__testmultiplegenomes.RAST.CDS.788

9. rxn03396, EC 1.14.13.-
   NADPH + O2 + 2-Octaprenyl-6-methoxyphenol -> H2O + NADP + H+ + 2-Octaprenyl-6-methoxy-1,4-benzoquinone  (cytosol_0)
   Genes: Aliivibrio_sp._A13_bc59__testmultiplegenomes.RAST.CDS.1820

10. rxn03397_c0, EC 2.1.1.201
   S-Adenosyl-L-methionine + 2-Octaprenyl-6-methoxy-1,4-benzoquinone -> S-Adenosyl-homocysteine + H+ + 2-Octaprenyl-3-methyl-6-methoxy-1,4-benzoquinone  (cytosol_0)
   Genes: Aliivibrio_sp._A13_bc59__testmultiplegenomes.RAST.CDS.2365

11. 2 Octaprenyl 3 methyl 6 methoxy 1 4 benzoquinone NADPH2 oxygen oxidoreductase, EC 1.14.13.-
   NADPH + O2 + H+ + 2-Octaprenyl-3-methyl-6-methoxy-1,4-benzoquinone -> H2O + NADP + 2-Octaprenyl-3-methyl-5-hydroxy-6-methoxy-1,4-benzoquinone  (cytosol_0)
   Genes: Aliivibrio_sp._A13_bc59__testmultiplegenomes.RAST.CDS.336

12. Chorismate hydroxymutase, EC 5.4.4.2, 5.4.99.6
   Chorismate <-> Isochorismate  (cytosol_0)
   Genes: Aliivibrio_sp._A13_bc59__testmultiplegenomes.RAST.CDS.1410 or Aliivibrio_sp._A13_bc59__testmultiplegenomes.RAST.CDS.1410

13. 2 succinyl 5 enolpyruvyl 6 hydroxy 3 cyclohexene 1 carboxylate synthase, EC 2.2.1.9
   2-Oxoglutarate + H+ + Isochorismate -> CO2 + 2-Succinyl-5-enolpyruvyl-6-hydroxy-3-cyclohexene-1-carboxylate  (cytosol_0)
   Genes: Aliivibrio_sp._A13_bc59__testmultiplegenomes.RAST.CDS.1409

14. 2-succinyl-6-hydroxy-2,4-cyclohexadiene-1-carboxylate synthase, EC 4.2.99.20
   2-Succinyl-5-enolpyruvyl-6-hydroxy-3-cyclohexene-1-carboxylate -> Pyruvate + SHCHC  (cytosol_0)
   Genes: Aliivibrio_sp._A13_bc59__testmultiplegenomes.RAST.CDS.1408

15. 1R 6R 6 hydroxy 2 succinylcyclohexa 2 4 diene 1 carboxylate hydrolyase 2 succinylbenzoate forming, EC 4.2.1.113
   SHCHC -> H2O + Succinylbenzoate  (cytosol_0)
   Genes: Aliivibrio_sp._A13_bc59__testmultiplegenomes.RAST.CDS.1406

16. O-Succinylbenzoate:CoA ligase (AMP-forming), EC 6.2.1.26
   ATP + CoA + Succinylbenzoate -> PPi + AMP + H+ + Succinylbenzoyl-CoA  (cytosol_0)
   Genes: Aliivibrio_sp._A13_bc59__testmultiplegenomes.RAST.CDS.1405

17. 4 2 carboxyphenyl 4 oxobutanoyl CoA dehydratase cyclizing, EC 4.1.3.36
   H+ + Succinylbenzoyl-CoA -> H2O + 1,4-Dihydroxy-2-naphthoyl-CoA  (cytosol_0)
   Genes: Aliivibrio_sp._A13_bc59__testmultiplegenomes.RAST.CDS.1407

Subsystem: Ubiquinone and other terpenoid-quinone biosynthesis